MMR (Mouse-GEM), a genome-scale metabolic model of Mus musculus: subsystems with one or two reactions

- carbonate → CO2 + H2O in the extracellular. HMR_5407 (EC 4.2.1.1), encoded by Ca1 or Ca12 or Ca13 or Ca14 or Ca2 or Ca3 or Ca4 or Ca5a or Ca5b or Ca6 or Ca7 or Ca8 or Ca9.
Subsystem: Nitrogen metabolism

- H+ + heptadecanoyl-CoA + NADPH + O2 → (10Z)-heptadecenoyl-CoA + 2 H2O + NADP+ in the cytosol. Stearoyl Coenzyme A 9-Desaturase (EC 1.14.19.1), encoded by Scd2.
- H+ + heptadecanoyl-CoA + NADPH + O2 → 9-heptadecenoyl-CoA + 2 H2O + NADP+ in the cytosol. Stearoyl Coenzyme A 9-Desaturase (EC 1.14.19.1), encoded by Scd2.
Subsystem: Fatty acid desaturation (odd-chain)

- 10 CoA + 10 H2O + 10 NAD+ + 10 O2 + tricosanoyl-CoA → 10 acetyl-CoA + 10 H+ + 10 H2O2 + 10 NADH + propanoyl-CoA in the peroxisome. HMR 3056, no gene assigned.
Subsystem: Beta oxidation of odd-chain fatty acids (peroxisomal)